Organism: Nostoc sphaeroides CCNUC1. Proteins placed by automatic annotation (unreviewed entries).

Other members. Genes: GXM_01577 (A0A5P8VUS9), GXM_08541 (A0A5P8WDZ3)

Pathway: hopanoid biosynthesis (secondary metabolite biosynthesis) in Nostoc sphaeroides CCNUC1.
